Guanine degradation in Pseudoxanthobacter soli DSM 19599

Class: Purine metabolism. Proteins placed by automatic annotation (unreviewed entries).

Sub-pathway: xanthine from guanine
Step 1 of 1: guanine deaminase (EC 3.5.4.3). Genes: SAMN02745172_00499 (A0A1M7Z814), SAMN02745172_01383 (A0A1M7ZEY3)
  guanine + H2O + H(+) = xanthine + NH4(+) [RHEA:14665]
